EMBL GEMs Thiothrix lacustris DSM 21227: Vitamins and Cofactor Biosynthesis
Organism: Thiothrix lacustris DSM 21227
7 reactions and 5 genes.
The model file names no subsystems; reactions are grouped by the subsystem or pathway that their identifiers have in BiGG, VMH, KEGG or MetaCyc, so a group may be only a fragment of its pathway.

1. Acyl Carrier Protein Synthase (ACPS), EC 3.6.1.-
   CoA + H2O -> 2 H+ + Pantetheine 4'-phosphate + Adenosine 3',5'-bisphosphate  (cytosol)
   Genes: WP_028490032.1

2. Hydroxymethylpyrimidine kinase (CTP) (HMPK2)
   4-Amino-5-hydroxymethyl-2-methylpyrimidine + CTP -> 4-Amino-2-methyl-5-phosphomethylpyrimidine + CDP + H+  (cytosol)
   Genes: WP_028488263.1

3. Hydroxymethylpyrimidine kinase (UTP) (HMPK3)
   4-Amino-5-hydroxymethyl-2-methylpyrimidine + UTP -> 4-Amino-2-methyl-5-phosphomethylpyrimidine + H+ + UDP  (cytosol)
   Genes: WP_028488263.1

4. Hydroxymethylpyrimidine kinase (GTP) (HMPK4)
   4-Amino-5-hydroxymethyl-2-methylpyrimidine + GTP -> 4-Amino-2-methyl-5-phosphomethylpyrimidine + GDP + H+  (cytosol)
   Genes: WP_028488263.1

5. Phosphopantothenate-cysteine ligase (PPNCL), EC 6.3.2.5
   D-4'-Phosphopantothenate + CTP + L-Cysteine -> N-((R)-4-Phosphopantothenoyl)-L-cysteine + CDP + H+ + Phosphate  (cytosol)
   Genes: WP_028487537.1

6. Oxygen Independent coproporphyrinogen-III oxidase (CPPPGOAN2)
   2 S-Adenosyl-L-methionine + Coproporphyrinogen III + 2 NADPH + 2 Ferredoxin (oxidized form 4:2) -> 2 CO2 + 2 5'-Deoxyadenosine + 2 H+ + 2 L-Methionine + 2 NADP+ + Protoporphyrinogen IX + 2 Ferredoxin (reduced form 4:2)  (cytosol)
   Genes: WP_028489715.1

7. 2C-methyl-D-erythritol 2,4 cyclodiphosphate dehydratase (MECDPDH4)
   2-C-methyl-D-erythritol 2,4-cyclodiphosphate + H+ + Ferredoxin (reduced form 4:2) -> 1-hydroxy-2-methyl-2-(E)-butenyl 4-diphosphate + H2O + Ferredoxin (oxidized form 4:2)  (cytosol)
   Genes: WP_038141733.1

Genes: WP_028490032.1, WP_028489715.1, WP_028488263.1, WP_038141733.1, WP_028487537.1